Organism: Georgenia ruanii. Proteins placed by automatic annotation (unreviewed entries).

Member: UDP-N-acetylglucosamine diphosphorylase (EC 2.7.7.23); glucosamine-1-phosphate N-acetyltransferase (EC 2.3.1.157). Genes: glmU (GB882_05285, A0A7J9UUP9)
  N-acetyl-alpha-D-glucosamine 1-phosphate + UTP + H(+) = UDP-N-acetyl-alpha-D-glucosamine + diphosphate [RHEA:13509]
  alpha-D-glucosamine 1-phosphate + acetyl-CoA = N-acetyl-alpha-D-glucosamine 1-phosphate + CoA + H(+) [RHEA:13725]

Pathway: LPS lipid A biosynthesis (bacterial outer membrane biogenesis) in Georgenia ruanii.
